Alloclostridium_intestinigallinarum_corn_gapFilled_adapted (ParkinsonLab/Chicken_microbiome): L-lysine biosynthesis I
Organism: Candidatus Alloclostridium intestinigallinarum
8 reactions and 8 genes.

- ATP + L-Aspartate <=> ADP + 4-Phospho-L-aspartate in the cytosol. ATP:L-aspartate 4-phosphotransferase (EC 2.7.2.4), no gene assigned.
- Phosphate + NADP + L-Aspartate4-semialdehyde <=> H+ + NADPH + 4-Phospho-L-aspartate in the cytosol. L-Aspartate-4-semialdehyde:NADP+ oxidoreductase (phosphorylating) (EC 1.2.1.11), encoded by k141_1393_12070_13077 or k141_583_2969_3976.
- Pyruvate + L-Aspartate4-semialdehyde => H+ + H2O + (2S,4S)-4-Hydroxy-2,3,4,5-tetrahydrodipicolinate in the cytosol. L-Aspartate-4-semialdehyde hydro-lyase (adding pyruvate and cyclizing) (EC 4.3.3.7, 4.2.1.52), encoded by k141_1393_13097_13909 or k141_583_4017_4883.
- H+ + NADH + (2S,4S)-4-Hydroxy-2,3,4,5-tetrahydrodipicolinate => H2O + NAD + tetrahydrodipicolinate in the cytosol. 2,3,4,5-Tetrahydrodipicolinate:NAD+ oxidoreductase (EC 1.17.1.8, 1.3.1.26), encoded by k141_1393_13983_14729.
- H+ + NADPH + (2S,4S)-4-Hydroxy-2,3,4,5-tetrahydrodipicolinate => H2O + NADP + tetrahydrodipicolinate in the cytosol. 2,3,4,5-Tetrahydrodipicolinate:NADP+ oxidoreductase (EC 1.17.1.8, 1.3.1.26), encoded by k141_1393_13983_14729.
- LL-2,6-Diaminopimelate <=> meso-2,6-Diaminopimelate in the cytosol. LL-2,6-Diaminoheptanedioate 2-epimerase (EC 5.1.1.7), encoded by k141_1131_1404_589.
- H+ + meso-2,6-Diaminopimelate => CO2 + L-Lysine in the cytosol. meso-2,6-diaminoheptanedioate carboxy-lyase (L-lysine-forming) (EC 4.1.1.20), encoded by k141_350_1019_12.
- 2-Oxoglutarate + N-Succinyl-L-2,6-diaminopimelate <=> L-Glutamate + N-Succinyl-L-2-amino-6-oxopimelate in the cytosol. N-Succinyl-L-2,6-diaminoheptanedioate:2-oxoglutarate amino-transferase (EC 2.6.1.17), encoded by k141_1118_275_1423.